L-serine biosynthesis in Halogeometricum limi

Class: Amino-acid biosynthesis. Proteins placed by automatic annotation (unreviewed entries).

Sub-pathway: L-serine from 3-phospho-D-glycerate
Step 1 of 3: phosphoglycerate dehydrogenase (EC 1.1.1.95). Genes: SAMN04488124_0031 (A0A1I6FPZ1)
  (2R)-3-phosphoglycerate + NAD(+) = 3-phosphooxypyruvate + NADH + H(+) [RHEA:12641]

Not placed at a step:
Other members. Genes: SAMN04488124_0028 (A0A1I6FPS2)
